ADP-L-glycero-beta-D-manno-heptose biosynthesis in Fluviispira sanaruensis

Class: Nucleotide-sugar biosynthesis. Proteins placed by automatic annotation (unreviewed entries).

Sub-pathway: ADP-L-glycero-beta-D-manno-heptose from D-glycero-beta-D-manno-heptose 7-phosphate
Step 1 of 4: D-glycero-beta-D-manno-heptose-7-phosphate kinase (EC 2.7.1.167); D-glycero-beta-D-manno-heptose 1-phosphate adenylyltransferase (EC 2.7.7.70). Genes: hldE (JCM31447_05690, A0A4P2VHE9)
  D-glycero-beta-D-manno-heptose 7-phosphate + ATP = D-glycero-beta-D-manno-heptose 1,7-bisphosphate + ADP + H(+) [RHEA:27473]
  D-glycero-beta-D-manno-heptose 1-phosphate + ATP + H(+) = ADP-D-glycero-beta-D-manno-heptose + diphosphate [RHEA:27465]
